1-deoxy-D-xylulose 5-phosphate biosynthesis in Polynucleobacter kasalickyi

Class: Metabolic intermediate biosynthesis. Proteins placed by automatic annotation (unreviewed entries).

Sub-pathway: 1-deoxy-D-xylulose 5-phosphate from D-glyceraldehyde 3-phosphate and pyruvate
Step 1 of 1: 1-deoxy-D-xylulose-5-phosphate synthase (EC 2.2.1.7). Genes: dxs (SAMN06296008_101213, A0A1W1Y3X7), dxs (SAMN06296008_104101, A0A1W1Z5K8)
  D-glyceraldehyde 3-phosphate + pyruvate + H(+) = 1-deoxy-D-xylulose 5-phosphate + CO2 [RHEA:12605]
